# RNA processing > pre-mRNA splicing > U12-type-intron-specific minor spliceosome > U11/U12 small nuclear ribonucleoprotein particle (snRNP) > RNA chaperone (U11/U12-31K)

Organism: Solanum tuberosum
Source: MapMan bin assignment (PLAZA 5.0)

Genes assigned to this bin (1):
- LOC102603802 (U11/U12 small nuclear ribonucleoprotein 31 kDa protein)

Identifier: 16.2.4.2.3
Parent bin: RNA processing > pre-mRNA splicing > U12-type-intron-specific minor spliceosome > U11/U12 small nuclear ribonucleoprotein particle (snRNP)
